Fructose and mannose metabolism - Anolis sagrei ordinatus (Brown anole)
KEGG pathway asao00051
Organism: Anolis sagrei ordinatus (Brown anole) (Eukaryotes > Animals > Reptiles > Squamata)
The steps and any description are KEGG's general ones. This genome's genes are matched to them by orthology.
Class: Metabolism > Carbohydrate metabolism

GDP-Man biosynthesis, Man => GDP-Man (module M01015, complete in this genome):
1. D-Mannose => D-Mannose 6-phosphate. ATP + D-Mannose <=> ADP + D-Mannose 6-phosphate (R01326, EC 2.7.1.1). Catalysed by hexokinase: HK3 (132769040), HK1 (132771182), 132771183, 132782339.
2. D-Mannose 6-phosphate <=> D-Mannose 1-phosphate (R01818, EC 5.4.2.8). Catalysed by phosphomannomutase: PMM1 (132775989), PMM2 (132781980).
3. D-Mannose 1-phosphate => GDP-mannose. GTP + D-Mannose 1-phosphate <=> Diphosphate + GDP-mannose (R00885, EC 2.7.7.13). Catalysed by mannose-1-phosphate guanylyltransferase: GMPPB (132769095), GMPPA (132773598).

GDP-L-Fuc biosynthesis, GDP-Man => GDP-L-Fuc (module M01016, complete in this genome):
1. GDP-mannose => GDP-4-dehydro-6-deoxy-D-mannose. GDP-mannose <=> GDP-4-dehydro-6-deoxy-D-mannose + H2O (R00888, EC 4.2.1.47). Catalysed by GDPmannose 4,6-dehydratase: GMDS (132774546).
2. GDP-4-dehydro-6-deoxy-D-mannose => GDP-L-fucose. GDP-L-fucose + NADP+ <=> GDP-4-dehydro-6-deoxy-D-mannose + NADPH + H+ (R05692, EC 1.1.1.271). Catalysed by GDP-L-fucose synthase: GFUS (132775153).

Further reactions:
- D-Fructose 6-phosphate <=> D-Mannose 6-phosphate. D-Mannose 6-phosphate <=> D-Fructose 6-phosphate (R00772, EC 5.3.1.8). Catalysed by mannose-6-phosphate isomerase: MPI (132762495).
- D-Fructose => D-Fructose 6-phosphate. ATP + D-Fructose <=> ADP + D-Fructose 6-phosphate (R00760, EC 2.7.1.1). Catalysed by hexokinase: HK3, HK1, 132771183, 132782339.
- D-Fructose 6-phosphate => D-Fructose 1,6-bisphosphate. ATP + D-Fructose 6-phosphate <=> ADP + D-Fructose 1,6-bisphosphate (R00756, EC 2.7.1.11). Catalysed by 6-phosphofructokinase 1: 132767708, PFKL (132770753), PFKP (132778961).
- D-Fructose 1,6-bisphosphate => D-Fructose 6-phosphate. D-Fructose 1,6-bisphosphate + H2O <=> D-Fructose 6-phosphate + Orthophosphate (R00762, EC 3.1.3.11). Catalysed by fructose-1,6-bisphosphatase I: 132767302, 132767305.
- D-Fructose 1,6-bisphosphate <=> D-Glyceraldehyde 3-phosphate. D-Fructose 1,6-bisphosphate <=> Glycerone phosphate + D-Glyceraldehyde 3-phosphate (R01068, EC 4.1.2.13). Catalysed by fructose-bisphosphate aldolase, class I: ALDOC (132763362), ALDOB (132767451), ALDOA (132777813).
- D-Glyceraldehyde 3-phosphate <=> Glycerone phosphate (R01015, EC 5.3.1.1). Catalysed by triosephosphate isomerase (TIM): TPI1 (132767533).
- beta-D-Fructose 2,6-bisphosphate => D-Fructose 6-phosphate. beta-D-Fructose 2,6-bisphosphate + H2O <=> D-Fructose 6-phosphate + Orthophosphate (R00763, EC 3.1.3.46). Catalysed by 6-phosphofructo-2-kinase / fructose-2,6-biphosphatase 3: PFKFB3 (132775687); fructose-2,6-bisphosphatase: TIGAR (132776426); 6-phosphofructo-2-kinase / fructose-2,6-biphosphatase 1: PFKFB1 (132767895); 6-phosphofructo-2-kinase / fructose-2,6-biphosphatase 2: PFKFB2 (132773601); 6-phosphofructo-2-kinase / fructose-2,6-biphosphatase 4: PFKFB4 (132769201).
- D-Fructose => D-Fructose 1-phosphate. ATP + D-Fructose <=> ADP + D-Fructose 1-phosphate (R00866, EC 2.7.1.3). Catalysed by ketohexokinase: KHK (132761720).
- D-Fructose 1-phosphate <=> Glycerone phosphate + D-Glyceraldehyde (R02568, EC 4.1.2.13). Catalysed by fructose-bisphosphate aldolase, class I: ALDOC, ALDOB, ALDOA.
- D-Glyceraldehyde => D-Glyceraldehyde 3-phosphate. ATP + D-Glyceraldehyde <=> ADP + D-Glyceraldehyde 3-phosphate (R01059, EC 2.7.1.28). Catalysed by triose/dihydroxyacetone kinase / FAD-AMP lyase (cyclizing): TKFC (132772163).
- beta-D-Fructose 2,6-bisphosphate => beta-D-Fructose 6-phosphate. beta-D-Fructose 2,6-bisphosphate + H2O <=> beta-D-Fructose 6-phosphate + Orthophosphate (R02731, EC 3.1.3.46). Catalysed by 6-phosphofructo-2-kinase / fructose-2,6-biphosphatase 3: PFKFB3; fructose-2,6-bisphosphatase: TIGAR.
- D-Sorbitol <=> D-Fructose. D-Sorbitol + NAD+ <=> D-Fructose + NADH + H+ (R00875, EC 1.1.1.14). Catalysed by L-iditol 2-dehydrogenase: SORD (132762398).
- D-Sorbitol <=> alpha-D-Glucose. D-Sorbitol + NADP+ <=> alpha-D-Glucose + NADPH + H+ (R01787, EC 1.1.1.21). Catalysed by aldehyde reductase: 132775667, 132775755, 132775756.
- L-Fucose => L-Fucose 1-phosphate. ATP + L-Fucose <=> ADP + L-Fucose 1-phosphate (R03161, EC 2.7.1.52). Catalysed by fucokinase: FCSK (132782965).
- L-Fucose 1-phosphate <=> GDP-L-fucose. GTP + L-Fucose 1-phosphate <=> Diphosphate + GDP-L-fucose (R01951, EC 2.7.7.30). Catalysed by fucose-1-phosphate guanylyltransferase: 132774046.
- L-Fucose => L-Fucono-1,5-lactone. L-Fucose + NAD+ <=> L-Fucono-1,5-lactone + NADH + H+ (R08926, EC 1.1.1.122). Catalysed by D-threo-aldose 1-dehydrogenase: 132777919, 132777920.
- L-Fuconate => 2-Dehydro-3-deoxy-L-fuconate. L-Fuconate <=> 2-Dehydro-3-deoxy-L-fuconate + H2O (R03688, EC 4.2.1.68). Catalysed by L-fuconate dehydratase: ENOSF1 (132774747).

Modules complete in this genome:
- GDP-L-Fuc biosynthesis, GDP-Man => GDP-L-Fuc (M01016)
- GDP-Man biosynthesis, Man => GDP-Man (M01015)
- GDP-Man biosynthesis, Fru-6P => GDP-Man (M01000)
